Organism: Physcomitrium patens
Source: MapMan bin assignment (PLAZA 5.0)

Genes assigned to this bin (2):
- LOC112277220 (uncharacterized LOC112277220)
- LOC112282157 (U11/U12 small nuclear ribonucleoprotein 65 kDa protein)

MapMan bin: RNA processing > pre-mRNA splicing > U12-type-intron-specific minor spliceosome > U11/U12 small nuclear ribonucleoprotein particle (snRNP) > protein factor (U11/U12-65K)
Identifier: 16.2.4.2.4
Parent bin: RNA processing > pre-mRNA splicing > U12-type-intron-specific minor spliceosome > U11/U12 small nuclear ribonucleoprotein particle (snRNP)
